A KEGG organism pathway
Organism: Francisella tularensis subsp. novicida U112 (Prokaryotes > Bacteria > other Gammaproteobacteria > Francisella)
Projected from a reference pathway through KEGG orthologs, so not all of it need apply to this organism.

Reactions:
  L-Methionine => S-Adenosyl-L-methionine. Orthophosphate + Diphosphate + S-Adenosyl-L-methionine <=> ATP + L-Methionine + H2O (R00177, EC 2.5.1.6). Catalysed by S-adenosylmethionine synthetase: metK (AW25_435).
  3-Dehydroshikimate => 3,5-Dehydroshikimate. 3-Dehydroshikimate + NADP+ <=> 3,5-Dehydroshikimate + NADPH + H+ (R12885, EC 1.1.1.25). Catalysed by shikimate dehydrogenase: aroE (AW25_123).

Name of this pathway: Biosynthesis of various plant secondary metabolites - Francisella tularensis subsp. novicida U112
KEGG pathway ftx00999
Class: Metabolism > Biosynthesis of other secondary metabolites
